# Carotenoid biosynthesis - Roseomonas marmotae
KEGG pathway rmt00906
Organism: Roseomonas marmotae (Prokaryotes > Bacteria > Alphaproteobacteria > Roseomonas)
The steps and any description are KEGG's general ones. This genome's genes are matched to them by orthology.
Only part of this genome's gene assignments is listed here.
Class: Metabolism > Metabolism of terpenoids and polyketides

Lycopene biosynthesis, geranylgeranyl-PP => lycopene (module M00097, complete in this genome)
1. Geranylgeranyl diphosphate => Prephytoene diphosphate. 2 Geranylgeranyl diphosphate <=> Diphosphate + Prephytoene diphosphate (R02065, EC 2.5.1.32). Catalysed by 15-cis-phytoene synthase: IAI58_06220, IAI58_10820.
2. Prephytoene diphosphate => 15-cis-Phytoene. Prephytoene diphosphate <=> Diphosphate + 15-cis-Phytoene (R04218, EC 2.5.1.32). Catalysed by 15-cis-phytoene synthase: IAI58_06220, IAI58_10820.
3. 15-cis-Phytoene => 15,9'-dicis-Phytofluene. Reaction R09653.
4. 15,9'-dicis-Phytofluene => 9,15,9'-tricis-zeta-Carotene. Reaction R09654.
5. 9,15,9'-tricis-zeta-Carotene => 9,9'-dicis-zeta-Carotene. Reaction R09655.
6. 9,9'-dicis-zeta-Carotene => 7,9,9'-tricis-Neurosporene. Reaction R09656.
7. 7,9,9'-tricis-Neurosporene => 7,9,7',9'-tetracis-Lycopene. Reaction R09658.
8. 7,9,7',9'-tetracis-Lycopene => Lycopene. Reaction R07512.
9. From the product of step 2: 15-cis-Phytoene => all-trans-Phytofluene. 15-cis-Phytoene + Acceptor <=> all-trans-Phytofluene + Reduced acceptor (R09692, EC 1.3.99.28, 1.3.99.29, 1.3.99.31). Catalysed by phytoene desaturase: IAI58_06225.
10. all-trans-Phytofluene => all-trans-zeta-Carotene. all-trans-Phytofluene + Acceptor <=> all-trans-zeta-Carotene + Reduced acceptor (R04787, EC 1.3.99.28, 1.3.99.29, 1.3.99.31). Catalysed by phytoene desaturase: IAI58_06225.
11. all-trans-zeta-Carotene => all-trans-Neurosporene. all-trans-zeta-Carotene + Reduced acceptor + Oxygen <=> all-trans-Neurosporene + 2 H2O + Acceptor (R04798, EC 1.3.99.26, 1.3.99.28, 1.3.99.31). Catalysed by phytoene desaturase: IAI58_06225.
12. all-trans-Neurosporene => Lycopene. all-trans-Neurosporene + Reduced acceptor + Oxygen <=> Lycopene + Acceptor + 2 H2O (R04800, EC 1.3.99.26, 1.3.99.31). Catalysed by phytoene desaturase: IAI58_06225.

Astaxanthin biosynthesis, beta-carotene => astaxanthin (module M01044, complete in this genome)
1. beta-Carotene => Echinenone. beta-Carotene + 2 Reduced acceptor + 2 Oxygen <=> Echinenone + 2 Acceptor + 3 H2O (R05345, EC 1.14.99.63). Catalysed by beta-carotene/zeaxanthin 4-ketolase: IAI58_06190.
2. Echinenone => Canthaxanthin. Echinenone + 2 Reduced acceptor + 2 Oxygen <=> Canthaxanthin + 2 Acceptor + 3 H2O (R07563, EC 1.14.99.63). Catalysed by beta-carotene/zeaxanthin 4-ketolase: IAI58_06190.
3. Canthaxanthin => Phoenicoxanthin. Canthaxanthin + 2 Reduced ferredoxin + H+ + Oxygen <=> Phoenicoxanthin + 2 Oxidized ferredoxin + H2O (R07568, EC 1.14.15.24). Catalysed by beta-carotene 3-hydroxylase: IAI58_06215.
4. Phoenicoxanthin => Astaxanthin. Phoenicoxanthin + 2 Reduced ferredoxin + H+ + Oxygen <=> Astaxanthin + 2 Oxidized ferredoxin + H2O (R07572, EC 1.14.15.24). Catalysed by beta-carotene 3-hydroxylase: IAI58_06215.

Zeaxanthin biosynthesis, lycopene => beta-carotene => zeaxanthin (module M01045, complete in this genome)
1. Lycopene <=> gamma-Carotene (R05341, EC 5.5.1.19). Catalysed by lycopene beta-cyclase: crtY (IAI58_06195).
2. gamma-Carotene <=> beta-Carotene (R03824, EC 5.5.1.19). Catalysed by lycopene beta-cyclase: crtY.
3. beta-Carotene => beta-Cryptoxanthin. beta-Carotene + 2 Reduced ferredoxin + H+ + Oxygen <=> beta-Cryptoxanthin + 2 Oxidized ferredoxin + H2O (R07558, EC 1.14.15.24). Catalysed by beta-carotene 3-hydroxylase: IAI58_06215.
4. beta-Cryptoxanthin => Zeaxanthin. beta-Cryptoxanthin + 2 Reduced ferredoxin + H+ + Oxygen <=> Zeaxanthin + 2 Oxidized ferredoxin + H2O (R07559, EC 1.14.15.24). Catalysed by beta-carotene 3-hydroxylase: IAI58_06215.

Lutein biosynthesis, plants, lycopene => lutein (module M01040, partly present)
1. Lycopene => delta-Carotene. Reaction R06963.
2. delta-Carotene <=> alpha-Carotene (R06962, EC 5.5.1.19). Catalysed by lycopene beta-cyclase: crtY.
3. alpha-Carotene => Zeinoxanthin. alpha-Carotene + 2 Reduced ferredoxin + H+ + Oxygen <=> Zeinoxanthin + 2 Oxidized ferredoxin + H2O (R07530, EC 1.14.15.24). Catalysed by beta-carotene 3-hydroxylase: IAI58_06215.
4. Zeinoxanthin => Lutein. Reaction R07531.

Further reactions
  Prephytoene diphosphate => 15-cis-Phytoene. Prephytoene diphosphate <=> all-trans-Phytoene + Diphosphate (R07270, EC 2.5.1.32). Catalysed by 15-cis-phytoene synthase: IAI58_06220, IAI58_10820.
  all-trans-Neurosporene <=> beta-Zeacarotene (R04801, EC 5.5.1.19). Catalysed by lycopene beta-cyclase: crtY.
  beta-Zeacarotene <=> 7,8-Dihydro-beta-carotene (R07856, EC 5.5.1.19). Catalysed by lycopene beta-cyclase: crtY.
  (3R,2'S)-Myxol 2'-alpha-L-fucoside => (3S,2'S)-4-Ketomyxol 2'-alpha-L-fucoside. (3R,2'S)-Myxol 2'-alpha-L-fucoside + 2 Reduced acceptor + 2 Oxygen <=> (3S,2'S)-4-Ketomyxol 2'-alpha-L-fucoside + 2 Acceptor + 3 H2O (R07557, EC 1.14.99.64). Catalysed by beta-carotene/zeaxanthin 4-ketolase: IAI58_06190.
  alpha-Cryptoxanthin => Lutein. alpha-Cryptoxanthin + 2 Reduced ferredoxin + H+ + Oxygen <=> Lutein + 2 Oxidized ferredoxin + H2O (R07851, EC 1.14.15.24). Catalysed by beta-carotene 3-hydroxylase: IAI58_06215.
  Echinenone => 3'-Hydroxyechinenone. Echinenone + 2 Reduced ferredoxin + H+ + Oxygen <=> 3'-Hydroxyechinenone + 2 Oxidized ferredoxin + H2O (R07561, EC 1.14.15.24). Catalysed by beta-carotene 3-hydroxylase: IAI58_06215.
  3'-Hydroxyechinenone => Phoenicoxanthin. 3'-Hydroxyechinenone + 2 Reduced acceptor + 2 Oxygen <=> Phoenicoxanthin + 2 Acceptor + 3 H2O (R07566, EC 1.14.99.64). Catalysed by beta-carotene/zeaxanthin 4-ketolase: IAI58_06190.
  3'-Hydroxyechinenone => Adonixanthin. 3'-Hydroxyechinenone + 2 Reduced ferredoxin + H+ + Oxygen <=> Adonixanthin + 2 Oxidized ferredoxin + H2O (R07569, EC 1.14.15.24). Catalysed by beta-carotene 3-hydroxylase: IAI58_06215.
  Adonixanthin => Astaxanthin. Adonixanthin + 2 Reduced acceptor + 2 Oxygen <=> Astaxanthin + 2 Acceptor + 3 H2O (R07573, EC 1.14.99.64). Catalysed by beta-carotene/zeaxanthin 4-ketolase: IAI58_06190.
  Echinenone => 3-Hydroxyechinenone. Echinenone + 2 Reduced ferredoxin + H+ + Oxygen <=> 3-Hydroxyechinenone + 2 Oxidized ferredoxin + H2O (R07562, EC 1.14.15.24). Catalysed by beta-carotene 3-hydroxylase: IAI58_06215.
  3-Hydroxyechinenone => Phoenicoxanthin. 3-Hydroxyechinenone + 2 Reduced acceptor + 2 Oxygen <=> Phoenicoxanthin + 2 Acceptor + 3 H2O (R07567, EC 1.14.99.63). Catalysed by beta-carotene/zeaxanthin 4-ketolase: IAI58_06190.
  3-Hydroxyechinenone => Adonixanthin. 3-Hydroxyechinenone + 2 Reduced ferredoxin + H+ + Oxygen <=> Adonixanthin + 2 Oxidized ferredoxin + H2O (R07570, EC 1.14.15.24). Catalysed by beta-carotene 3-hydroxylase: IAI58_06215.
  Zeaxanthin => Adonixanthin. Zeaxanthin + 2 Reduced acceptor + 2 Oxygen <=> Adonixanthin + 2 Acceptor + 3 H2O (R07571, EC 1.14.99.64). Catalysed by beta-carotene/zeaxanthin 4-ketolase: IAI58_06190.
  beta-Cryptoxanthin => 3'-Hydroxyechinenone. beta-Cryptoxanthin + 2 Reduced acceptor + 2 Oxygen <=> 3'-Hydroxyechinenone + 2 Acceptor + 3 H2O (R07564, EC 1.14.99.63). Catalysed by beta-carotene/zeaxanthin 4-ketolase: IAI58_06190.
  beta-Cryptoxanthin => 3-Hydroxyechinenone. beta-Cryptoxanthin + 2 Reduced acceptor + 2 Oxygen <=> 3-Hydroxyechinenone + 2 Acceptor + 3 H2O (R07565, EC 1.14.99.64). Catalysed by beta-carotene/zeaxanthin 4-ketolase: IAI58_06190.

Modules complete in this genome
  Lycopene biosynthesis, geranylgeranyl-PP => lycopene (M00097)
  Astaxanthin biosynthesis, beta-carotene => astaxanthin (M01044)
  Zeaxanthin biosynthesis, lycopene => beta-carotene => zeaxanthin (M01045)
